Pathway: Phosphonate and phosphinate metabolism - Pseudoliparis swirei (Mariana hadal snailfish)
KEGG pathway pswi00440
Organism: Pseudoliparis swirei (Mariana hadal snailfish) (Eukaryotes > Animals > Fishes > other Teleostei)
The steps and any description are KEGG's general ones. This genome's genes are matched to them by orthology.
Class: Metabolism > Metabolism of other amino acids

Natural products containing carbon-phosphorous bonds, so-called C-P compounds, are derivatives of phosphonate and phosphinate with substitution of alkyl group for hydrogen of phosphorus-hydrogen bonds. C-P compounds have been found in many organisms, but only protists and bacteria, mostly Actinobacteria, have biosynthetic capacity. A common reaction in the biosynthetic pathway is C-P bond forming reaction from phosphoenolpyruvate (PEP) to phosphonopyruvate (PnPy) catalyzed by PEP phosphomutase. 2-Aminoethylphosphonate (AEP) is the most abundant C-P compound in the natural world. AEP derivatives include phosphonoprotein, phosphonoglycan, and phosphonolipid. Other known C-P compounds are bioactive substances used in medicine (antibiotics) and agriculture (herbicide) such as fosfomycin, FR-33289, rhizocticin, and bialaphos.

Reactions
* 2-Aminoethylphosphonate => CMP-2-aminoethylphosphonate. CTP + 2-Aminoethylphosphonate <=> Diphosphate + CMP-2-aminoethylphosphonate (R04247, EC 2.7.7.14). Catalysed by ethanolamine-phosphate cytidylyltransferase: 130189236, pcyt2 (130189510).
* CMP-2-aminoethylphosphonate => Diacylglyceryl-2-aminoethylphosphonate. CMP-2-aminoethylphosphonate + 1,2-Diacyl-sn-glycerol <=> CMP + Diacylglyceryl-2-aminoethylphosphonate (R04920, EC 2.7.8.1). Catalysed by choline/ethanolamine phosphotransferase: cept1b (130208298).
* N-Trimethyl-2-aminoethylphosphonate => CMP-N-trimethyl-2-aminoethylphosphonate. CTP + N-Trimethyl-2-aminoethylphosphonate <=> Diphosphate + CMP-N-trimethyl-2-aminoethylphosphonate (R02590, EC 2.7.7.15). Catalysed by choline-phosphate cytidylyltransferase: 130190918, 130197687, pcyt1ba (130205941).
* CMP-N-trimethyl-2-aminoethylphosphonate => Diacylglyceryl-N-trimethyl-2-aminoethylphosphonate. CMP-N-trimethyl-2-aminoethylphosphonate + 1,2-Diacyl-sn-glycerol <=> CMP + Diacylglyceryl-N-trimethyl-2-aminoethylphosphonate (R04922, EC 2.7.8.2). Catalysed by diacylglycerol cholinephosphotransferase: chpt1 (130200308); choline/ethanolamine phosphotransferase: cept1b.
